Organism: Cytospora schulzeri. Proteins placed by automatic annotation (unreviewed entries).

Other members. Genes: VMCG_04132 (A0A423WUL0), VMCG_03153 (A0A423WXR7), VMCG_00135 (A0A423X7T1)

Pathway: protein sumoylation (protein modification) in Cytospora schulzeri.
